Clavulanic acid biosynthesis - Streptomyces aurantiacus
KEGG pathway sgm00331
Organism: Streptomyces aurantiacus (Prokaryotes > Bacteria > Actinomycetota > Streptomyces)
Derived from the reference map by orthology, which does not show that the pathway is active here.
Class: Metabolism > Biosynthesis of other secondary metabolites

Reactions
* L-Arginine + D-Glyceraldehyde 3-phosphate => L-N2-(2-Carboxyethyl)arginine. D-Glyceraldehyde 3-phosphate + L-Arginine <=> L-N2-(2-Carboxyethyl)arginine + Orthophosphate (R05465, EC 2.5.1.66). Catalysed by N2-(2-carboxyethyl)arginine synthase: GCM10017557_20580.
* L-N2-(2-Carboxyethyl)arginine => Deoxyguanidinoproclavaminic acid. L-N2-(2-Carboxyethyl)arginine + ATP <=> Deoxyguanidinoproclavaminic acid + AMP + Diphosphate (R05467, EC 6.3.3.4). Catalysed by (carboxyethyl)arginine beta-lactam-synthase: asnB (GCM10017557_20590).

Compounds on the reference map, across all species
L-Arginine; D-Glyceraldehyde 3-phosphate; L-N2-(2-Carboxyethyl)arginine; Deoxyguanidinoproclavaminic acid; Guanidinoproclavaminic acid; Proclavaminic acid; Dihydroclavaminic acid; Clavaminic acid; Clavulanate-9-aldehyde; Clavulanic acid

Related pathways
* Arginine biosynthesis
